A KEGG organism pathway
Organism: Candidatus Protochlamydia naegleriophila (Prokaryotes > Bacteria > Chlamydiota > Protochlamydia)
The steps and any description are KEGG's general ones. This genome's genes are matched to them by orthology.

Reaction sequence 1:
1) Acetyl-[acyl-carrier protein] + Malonyl-[acyl-carrier protein] => Acetoacetyl-[acp]. Acetyl-[acyl-carrier protein] + Malonyl-[acyl-carrier protein] <=> Acetoacetyl-[acp] + CO2 + Acyl-carrier protein (R04355, EC 2.3.1.179). Catalysed by 3-oxoacyl-[acyl-carrier-protein] synthase II: fabF (PNK_0641).
2) Acetoacetyl-[acp] <=> (3R)-3-Hydroxybutanoyl-[acyl-carrier protein]. (3R)-3-Hydroxybutanoyl-[acyl-carrier protein] + NADP+ <=> Acetoacetyl-[acp] + NADPH + H+ (R04533, EC 1.1.1.100). Catalysed by 3-oxoacyl-[acyl-carrier protein] reductase: PNK_0711, fabg1 (PNK_0910), PNK_1870, fabg3 (PNK_2381).
3) (3R)-3-Hydroxybutanoyl-[acyl-carrier protein] <=> But-2-enoyl-[acyl-carrier protein]. (3R)-3-Hydroxybutanoyl-[acyl-carrier protein] <=> But-2-enoyl-[acyl-carrier protein] + H2O (R04428, EC 4.2.1.59). Catalysed by 3-hydroxyacyl-[acyl-carrier-protein] dehydratase: fabZ (PNK_1970).
4) But-2-enoyl-[acyl-carrier protein] <=> Butyryl-[acp]. Butyryl-[acp] + NAD+ <=> But-2-enoyl-[acyl-carrier protein] + NADH + H+ (R04429, EC 1.3.1.9). Catalysed by enoyl-[acyl-carrier protein] reductase I: fabI (PNK_0716). Alternatively: Butyryl-[acp] + NADP+ <=> But-2-enoyl-[acyl-carrier protein] + NADPH + H+ (R04430, EC 1.3.1.10). Catalysed by enoyl-[acyl-carrier protein] reductase I: fabI.
5) Butyryl-[acp] + Malonyl-[acyl-carrier protein] => 3-Oxohexanoyl-[acp]. Butyryl-[acp] + Malonyl-[acyl-carrier protein] <=> 3-Oxohexanoyl-[acp] + CO2 + Acyl-carrier protein (R04952, EC 2.3.1.179). Catalysed by 3-oxoacyl-[acyl-carrier-protein] synthase II: fabF.
6) 3-Oxohexanoyl-[acp] <=> (3R)-3-Hydroxyhexanoyl-[acyl-carrier protein]. (3R)-3-Hydroxyhexanoyl-[acyl-carrier protein] + NADP+ <=> 3-Oxohexanoyl-[acp] + NADPH + H+ (R04953, EC 1.1.1.100). Catalysed by 3-oxoacyl-[acyl-carrier protein] reductase: PNK_0711, fabg1, PNK_1870, fabg3.
7) (3R)-3-Hydroxyhexanoyl-[acyl-carrier protein] <=> trans-Hex-2-enoyl-[acp]. (3R)-3-Hydroxyhexanoyl-[acyl-carrier protein] <=> trans-Hex-2-enoyl-[acp] + H2O (R04954, EC 4.2.1.59). Catalysed by 3-hydroxyacyl-[acyl-carrier-protein] dehydratase: fabZ.
8) trans-Hex-2-enoyl-[acp] <=> Hexanoyl-[acp]. Hexanoyl-[acp] + NAD+ <=> trans-Hex-2-enoyl-[acp] + NADH + H+ (R04955, EC 1.3.1.9). Catalysed by enoyl-[acyl-carrier protein] reductase I: fabI. Alternatively: Hexanoyl-[acp] + NADP+ <=> trans-Hex-2-enoyl-[acp] + NADPH + H+ (R04956, EC 1.3.1.10). Catalysed by enoyl-[acyl-carrier protein] reductase I: fabI.
9) Hexanoyl-[acp] + Malonyl-[acyl-carrier protein] => 3-Oxooctanoyl-[acp]. Hexanoyl-[acp] + Malonyl-[acyl-carrier protein] <=> 3-Oxooctanoyl-[acp] + CO2 + Acyl-carrier protein (R04957, EC 2.3.1.179). Catalysed by 3-oxoacyl-[acyl-carrier-protein] synthase II: fabF.
10) 3-Oxooctanoyl-[acp] <=> (3R)-3-Hydroxyoctanoyl-[acyl-carrier protein]. (3R)-3-Hydroxyoctanoyl-[acyl-carrier protein] + NADP+ <=> 3-Oxooctanoyl-[acp] + NADPH + H+ (R04536, EC 1.1.1.100). Catalysed by 3-oxoacyl-[acyl-carrier protein] reductase: PNK_0711, fabg1, PNK_1870, fabg3.
11) (3R)-3-Hydroxyoctanoyl-[acyl-carrier protein] <=> trans-Oct-2-enoyl-[acp]. (3R)-3-Hydroxyoctanoyl-[acyl-carrier protein] <=> trans-Oct-2-enoyl-[acp] + H2O (R04537, EC 4.2.1.59). Catalysed by 3-hydroxyacyl-[acyl-carrier-protein] dehydratase: fabZ.
12) trans-Oct-2-enoyl-[acp] <=> Octanoyl-[acp]. Octanoyl-[acp] + NAD+ <=> trans-Oct-2-enoyl-[acp] + NADH + H+ (R04958, EC 1.3.1.9). Catalysed by enoyl-[acyl-carrier protein] reductase I: fabI. Alternatively: Octanoyl-[acp] + NADP+ <=> trans-Oct-2-enoyl-[acp] + NADPH + H+ (R04959, EC 1.3.1.10). Catalysed by enoyl-[acyl-carrier protein] reductase I: fabI.
13) Octanoyl-[acp] + Malonyl-[acyl-carrier protein] => 3-Oxodecanoyl-[acp]. Octanoyl-[acp] + Malonyl-[acyl-carrier protein] <=> 3-Oxodecanoyl-[acp] + CO2 + Acyl-carrier protein (R04960, EC 2.3.1.179). Catalysed by 3-oxoacyl-[acyl-carrier-protein] synthase II: fabF.
14) 3-Oxodecanoyl-[acp] <=> (3R)-3-Hydroxydecanoyl-[acyl-carrier protein]. (3R)-3-Hydroxydecanoyl-[acyl-carrier protein] + NADP+ <=> 3-Oxodecanoyl-[acp] + NADPH (R04534, EC 1.1.1.100). Catalysed by 3-oxoacyl-[acyl-carrier protein] reductase: PNK_0711, fabg1, PNK_1870, fabg3.
15) (3R)-3-Hydroxydecanoyl-[acyl-carrier protein] <=> trans-Dec-2-enoyl-[acp]. (3R)-3-Hydroxydecanoyl-[acyl-carrier protein] <=> trans-Dec-2-enoyl-[acp] + H2O (R04535, EC 4.2.1.59). Catalysed by 3-hydroxyacyl-[acyl-carrier-protein] dehydratase: fabZ.
16) trans-Dec-2-enoyl-[acp] <=> Decanoyl-[acp]. Decanoyl-[acp] + NAD+ <=> trans-Dec-2-enoyl-[acp] + NADH + H+ (R04961, EC 1.3.1.9). Catalysed by enoyl-[acyl-carrier protein] reductase I: fabI. Alternatively: Decanoyl-[acp] + NADP+ <=> trans-Dec-2-enoyl-[acp] + NADPH + H+ (R04962, EC 1.3.1.10). Catalysed by enoyl-[acyl-carrier protein] reductase I: fabI.
17) Decanoyl-[acp] + Malonyl-[acyl-carrier protein] => 3-Oxododecanoyl-[acp]. Decanoyl-[acp] + Malonyl-[acyl-carrier protein] <=> 3-Oxododecanoyl-[acp] + CO2 + Acyl-carrier protein (R04963, EC 2.3.1.179). Catalysed by 3-oxoacyl-[acyl-carrier-protein] synthase II: fabF.
18) 3-Oxododecanoyl-[acp] <=> (3R)-3-Hydroxydodecanoyl-[acyl-carrier protein]. (3R)-3-Hydroxydodecanoyl-[acyl-carrier protein] + NADP+ <=> 3-Oxododecanoyl-[acp] + NADPH + H+ (R04964, EC 1.1.1.100). Catalysed by 3-oxoacyl-[acyl-carrier protein] reductase: PNK_0711, fabg1, PNK_1870, fabg3.
19) (3R)-3-Hydroxydodecanoyl-[acyl-carrier protein] <=> trans-Dodec-2-enoyl-[acp]. (3R)-3-Hydroxydodecanoyl-[acyl-carrier protein] <=> trans-Dodec-2-enoyl-[acp] + H2O (R04965, EC 4.2.1.59). Catalysed by 3-hydroxyacyl-[acyl-carrier-protein] dehydratase: fabZ.
20) trans-Dodec-2-enoyl-[acp] <=> Dodecanoyl-[acyl-carrier protein]. Dodecanoyl-[acyl-carrier protein] + NAD+ <=> trans-Dodec-2-enoyl-[acp] + NADH + H+ (R04724, EC 1.3.1.9). Catalysed by enoyl-[acyl-carrier protein] reductase I: fabI. Alternatively: Dodecanoyl-[acyl-carrier protein] + NADP+ <=> trans-Dodec-2-enoyl-[acp] + NADPH + H+ (R04725, EC 1.3.1.10). Catalysed by enoyl-[acyl-carrier protein] reductase I: fabI.
21) Dodecanoyl-[acyl-carrier protein] + Malonyl-[acyl-carrier protein] => 3-Oxotetradecanoyl-[acp]. Dodecanoyl-[acyl-carrier protein] + Malonyl-[acyl-carrier protein] <=> 3-Oxotetradecanoyl-[acp] + CO2 + Acyl-carrier protein (R04726, EC 2.3.1.179). Catalysed by 3-oxoacyl-[acyl-carrier-protein] synthase II: fabF.
22) 3-Oxotetradecanoyl-[acp] <=> (3R)-3-Hydroxytetradecanoyl-[acyl-carrier protein]. (3R)-3-Hydroxytetradecanoyl-[acyl-carrier protein] + NADP+ <=> 3-Oxotetradecanoyl-[acp] + NADPH + H+ (R04566, EC 1.1.1.100). Catalysed by 3-oxoacyl-[acyl-carrier protein] reductase: PNK_0711, fabg1, PNK_1870, fabg3.
23) (3R)-3-Hydroxytetradecanoyl-[acyl-carrier protein] <=> trans-Tetradec-2-enoyl-[acp]. (3R)-3-Hydroxytetradecanoyl-[acyl-carrier protein] <=> trans-Tetradec-2-enoyl-[acp] + H2O (R04568, EC 4.2.1.59). Catalysed by 3-hydroxyacyl-[acyl-carrier-protein] dehydratase: fabZ.
24) trans-Tetradec-2-enoyl-[acp] <=> Tetradecanoyl-[acp]. Tetradecanoyl-[acp] + NAD+ <=> trans-Tetradec-2-enoyl-[acp] + NADH + H+ (R04966, EC 1.3.1.9). Catalysed by enoyl-[acyl-carrier protein] reductase I: fabI. Alternatively: Tetradecanoyl-[acp] + NADP+ <=> trans-Tetradec-2-enoyl-[acp] + NADPH + H+ (R04967, EC 1.3.1.10). Catalysed by enoyl-[acyl-carrier protein] reductase I: fabI.
25) Tetradecanoyl-[acp] + Malonyl-[acyl-carrier protein] => 3-Oxohexadecanoyl-[acp]. Tetradecanoyl-[acp] + Malonyl-[acyl-carrier protein] <=> 3-Oxohexadecanoyl-[acp] + CO2 + Acyl-carrier protein (R04968, EC 2.3.1.179). Catalysed by 3-oxoacyl-[acyl-carrier-protein] synthase II: fabF.
26) 3-Oxohexadecanoyl-[acp] <=> (3R)-3-Hydroxypalmitoyl-[acyl-carrier protein]. (3R)-3-Hydroxypalmitoyl-[acyl-carrier protein] + NADP+ <=> 3-Oxohexadecanoyl-[acp] + NADPH + H+ (R04543, EC 1.1.1.100). Catalysed by 3-oxoacyl-[acyl-carrier protein] reductase: PNK_0711, fabg1, PNK_1870, fabg3.
27) (3R)-3-Hydroxypalmitoyl-[acyl-carrier protein] <=> trans-Hexadec-2-enoyl-[acp]. (3R)-3-Hydroxypalmitoyl-[acyl-carrier protein] <=> trans-Hexadec-2-enoyl-[acp] + H2O (R04544, EC 4.2.1.59). Catalysed by 3-hydroxyacyl-[acyl-carrier-protein] dehydratase: fabZ.
28) trans-Hexadec-2-enoyl-[acp] <=> Hexadecanoyl-[acp]. Hexadecanoyl-[acp] + NAD+ <=> trans-Hexadec-2-enoyl-[acp] + NADH + H+ (R04969, EC 1.3.1.9). Catalysed by enoyl-[acyl-carrier protein] reductase I: fabI. Alternatively: Hexadecanoyl-[acp] + NADP+ <=> trans-Hexadec-2-enoyl-[acp] + NADPH + H+ (R04970, EC 1.3.1.10). Catalysed by enoyl-[acyl-carrier protein] reductase I: fabI.

Reaction sequence 2 (genes listed for only part of it):
1) Acetyl-CoA <=> Malonyl-CoA. ATP + Acetyl-CoA + HCO3- <=> ADP + Orthophosphate + Malonyl-CoA (R00742, EC 6.4.1.2). Catalysed by acetyl-CoA carboxylase, biotin carboxylase subunit: accC1 (PNK_1350); acetyl-CoA carboxylase carboxyl transferase subunit alpha: accA (PNK_0699); acetyl-CoA carboxylase carboxyl transferase subunit beta: accD (PNK_2049); acetyl-CoA carboxylase biotin carboxyl carrier protein: accB (PNK_1351).
2) Malonyl-CoA => Malonyl-[acyl-carrier protein]. Malonyl-CoA + Acyl-carrier protein <=> CoA + Malonyl-[acyl-carrier protein] (R01626, EC 2.3.1.39). Catalysed by [acyl-carrier-protein] S-malonyltransferase: fabD (PNK_0909).
3) From the substrate of step 1: Acetyl-CoA => Acetyl-[acyl-carrier protein]. Reaction R01624. No gene is listed for this step.
4) Acetyl-[acyl-carrier protein] + Malonyl-[acyl-carrier protein] => Acetoacetyl-[acp]. Reaction R04355 (fabF), as in step 1 of reaction sequence 1.
Alternative to steps 3-4: Acetyl-CoA + Malonyl-[acyl-carrier protein] => Acetoacetyl-[acp]. Acetyl-CoA + Malonyl-[acyl-carrier protein] <=> Acetoacetyl-[acp] + CoA + CO2 (R10707, EC 2.3.1.180). Catalysed by 3-oxoacyl-[acyl-carrier-protein] synthase III: fabH (PNK_0908).

Further reactions:
Acyl-[acyl-carrier protein] + Malonyl-[acyl-carrier protein] => 3-Oxoacyl-[acyl-carrier protein]. Acyl-[acyl-carrier protein] + Malonyl-[acyl-carrier protein] <=> 3-Oxoacyl-[acyl-carrier protein] + CO2 + Acyl-carrier protein (R02768, EC 2.3.1.179). Catalysed by 3-oxoacyl-[acyl-carrier-protein] synthase II: fabF.
3-Oxoacyl-[acyl-carrier protein] <=> (3R)-3-Hydroxyacyl-[acyl-carrier protein]. (3R)-3-Hydroxyacyl-[acyl-carrier protein] + NADP+ <=> 3-Oxoacyl-[acyl-carrier protein] + NADPH + H+ (R02767, EC 1.1.1.100). Catalysed by 3-oxoacyl-[acyl-carrier protein] reductase: PNK_0711, fabg1, PNK_1870, fabg3.
(3R)-3-Hydroxyacyl-[acyl-carrier protein] <=> trans-2,3-Dehydroacyl-[acyl-carrier protein]. (3R)-3-Hydroxyacyl-[acyl-carrier protein] <=> trans-2,3-Dehydroacyl-[acyl-carrier protein] + H2O (R10208, EC 4.2.1.59). Catalysed by 3-hydroxyacyl-[acyl-carrier-protein] dehydratase: fabZ.
trans-2,3-Dehydroacyl-[acyl-carrier protein] <=> Acyl-[acyl-carrier protein]. Acyl-[acyl-carrier protein] + NAD+ <=> trans-2,3-Dehydroacyl-[acyl-carrier protein] + NADH + H+ (R01403, EC 1.3.1.9). Catalysed by enoyl-[acyl-carrier protein] reductase I: fabI.
trans-2,3-Dehydroacyl-[acyl-carrier protein] <=> Acyl-[acyl-carrier protein]. Acyl-[acyl-carrier protein] + NADP+ <=> trans-2,3-Dehydroacyl-[acyl-carrier protein] + NADPH + H+ (R01404, EC 1.3.1.10). Catalysed by enoyl-[acyl-carrier protein] reductase I: fabI.
Hexadecanoyl-[acp] + Malonyl-[acyl-carrier protein] => 3-Oxostearoyl-[acp]. Hexadecanoyl-[acp] + Malonyl-[acyl-carrier protein] <=> 3-Oxostearoyl-[acp] + Acyl-carrier protein + CO2 (R07762, EC 2.3.1.179). Catalysed by 3-oxoacyl-[acyl-carrier-protein] synthase II: fabF.
3-Oxostearoyl-[acp] <=> (3R)-3-Hydroxyoctadecanoyl-[acyl-carrier protein]. 3-Oxostearoyl-[acp] + NADPH + H+ <=> (3R)-3-Hydroxyoctadecanoyl-[acyl-carrier protein] + NADP+ (R07763, EC 1.1.1.100). Catalysed by 3-oxoacyl-[acyl-carrier protein] reductase: PNK_0711, fabg1, PNK_1870, fabg3.
(3R)-3-Hydroxyoctadecanoyl-[acyl-carrier protein] <=> (2E)-Octadecenoyl-[acp]. (3R)-3-Hydroxyoctadecanoyl-[acyl-carrier protein] <=> (2E)-Octadecenoyl-[acp] + H2O (R07764, EC 2.3.1.-, 4.2.1.-). Catalysed by 3-hydroxyacyl-[acyl-carrier-protein] dehydratase: fabZ.
(2E)-Octadecenoyl-[acp] <=> Octadecanoyl-[acyl-carrier protein]. (2E)-Octadecenoyl-[acp] + NADH + H+ <=> Octadecanoyl-[acyl-carrier protein] + NAD+ (R07765, EC 1.3.1.9). Catalysed by enoyl-[acyl-carrier protein] reductase I: fabI.

Other genes on the map:
acpP (PNK_0911): Acyl carrier protein [K02078]

Name of this pathway: Fatty acid biosynthesis - Candidatus Protochlamydia naegleriophila
KEGG pathway pnl00061
Class: Metabolism > Lipid metabolism

Modules complete in this genome:
Fatty acid biosynthesis, initiation (M00082)
Fatty acid biosynthesis, elongation (M00083)
